Pathway: Toll-like receptor signaling pathway - Fusarium pseudograminearum
KEGG pathway fpu04620
Organism: Fusarium pseudograminearum (Eukaryotes > Fungi > Ascomycetes > Sordariomycetes)
Projected from a reference pathway through KEGG orthologs, so not all of it need apply to this organism.
Class: Organismal Systems > Immune system

Genes:
FPSE_08260: hypothetical protein [K04392]
FPSE_00766: hypothetical protein [K03175; EC 2.3.2.27]
FPSE_05892: hypothetical protein [K04441; EC 2.7.11.24]
